Citric Acid Cycle in Budvicia aquatica DSM 5075 ATCC 35567
Subsystem of EMBL GEMs Budvicia aquatica DSM 5075 ATCC 35567, a genome-scale metabolic model of Budvicia aquatica DSM 5075 ATCC 35567. It holds 13 reactions and 25 genes.
The model file names no subsystems; reactions are grouped by the subsystem or pathway that their identifiers have in BiGG, VMH, KEGG or MetaCyc, so a group may be only a fragment of its pathway.

1. Oxoglutarate dehydrogenase (dihydrolipoamide S-succinyltransferase) (AKGDb), EC 2.3.1.61
   CoA + S Succinyldihydrolipoamide => Succinyl-CoA + Dihydrolipoamide  (cytosol)

2. Succinyl-CoA synthetase (ADP-forming) (SUCOAS), EC 6.2.1.5
   ATP + CoA + Succinate <=> ADP + Phosphate + Succinyl-CoA  (cytosol)
   Genes: WP_029094034.1 and WP_051323247.1

3. Fumarate reductase (FRD2)
   Fumarate + Menaquinol 8 => Menaquinone 8 + Succinate  (cytosol)
   Genes: WP_029094287.1 and WP_029094288.1 and WP_029094289.1 and WP_029094290.1

4. Fumarate reductase (FRD3), EC 1.3.99.1
   2-Demethylmenaquinol 8 + Fumarate => 2-Demethylmenaquinone 8 + Succinate  (cytosol)
   Genes: WP_029094287.1 and WP_029094288.1 and WP_029094289.1 and WP_029094290.1

5. Fumarase (FUM), EC 4.2.1.2
   Fumarate + H2O <=> L-Malate  (cytosol)
   Genes: WP_029092895.1 or WP_029093272.1 or (WP_029093317.1 and WP_029093318.1)

6. Malate dehydrogenase (MDH), EC 1.1.1.37
   L-Malate + NAD+ <=> H+ + NADH + Oxaloacetate  (cytosol)
   Genes: WP_029094360.1

7. Citrate synthase (CS), EC 2.3.3.3
   Acetyl-CoA + H2O + Oxaloacetate => Citrate + CoA + H+  (cytosol)
   Genes: WP_036015454.1

8. Aconitase (ACONT), EC 4.2.1.3
   Citrate <=> Isocitrate  (cytosol)
   Genes: WP_029093155.1 or WP_029094668.1

9. Aconitase (half-reaction B, Isocitrate hydro-lyase) (ACONTb), EC 4.2.1.3
   Cis-Aconitate + H2O <=> Isocitrate  (cytosol)
   Genes: WP_029093155.1 or WP_029094668.1

10. Isocitrate dehydrogenase (NADP) (ICDHyr), EC 1.1.1.42
   Isocitrate + NADP+ <=> 2-Oxoglutarate + CO2 + NADPH  (cytosol)
   Genes: WP_029094553.1

11. 2-Oxogluterate dehydrogenase (AKGDH), EC 2.3.1.61
   2-Oxoglutarate + CoA + NAD+ => CO2 + NADH + Succinyl-CoA  (cytosol)
   Genes: WP_029093153.1 and WP_029094032.1 and WP_029094033.1

12. Aconitase (half-reaction A, Citrate hydro-lyase) (ACONTa), EC 4.2.1.3
   Citrate <=> Cis-Aconitate + H2O  (cytosol)
   Genes: WP_029093155.1 or WP_029094668.1

13. Citrate lyase (CITL), EC 4.1.3.6
   Citrate => Acetate + Oxaloacetate  (cytosol)
   Genes: (WP_029096531.1 and WP_029096532.1 and WP_036016934.1) or (WP_029097056.1 and WP_029097057.1 and WP_084167215.1) or (WP_029097056.1 and WP_029097057.1 and WP_036017181.1 and WP_084167215.1)

Genes: WP_029093155.1, WP_029094668.1, WP_029093153.1, WP_029094032.1, WP_029094033.1, WP_029096531.1, WP_029096532.1, WP_036016934.1, WP_029097056.1, WP_029097057.1, WP_084167215.1, WP_036017181.1, WP_036015454.1, WP_029094287.1, WP_029094288.1, WP_029094289.1, WP_029094290.1, WP_029092895.1, WP_029093272.1, WP_029093317.1, WP_029093318.1, WP_029094553.1, WP_029094360.1, WP_029094034.1, WP_051323247.1